A KEGG organism pathway
Organism: Shewanella dokdonensis (Prokaryotes > Bacteria > other Gammaproteobacteria > Shewanella)
Derived from the reference map by orthology, which does not show that the pathway is active here.

[Genes]
* mfd (KHX94_01920): transcription-repair coupling factor [K03723; EC 5.6.2.4]
* uvrA (KHX94_11605): excinuclease ABC subunit UvrA [K03701]
* KHX94_06010: DEAD/DEAH box helicase [K03657; EC 5.6.2.4]

The pathway described above: Nucleotide excision repair - Shewanella dokdonensis
KEGG pathway sdk03420
Class: Genetic Information Processing > Replication and repair
